Butanoate metabolism in Pelagirhabdus alkalitolerans S5
Subsystem of EMBL GEMs Pelagirhabdus alkalitolerans S5, a genome-scale metabolic model of Pelagirhabdus alkalitolerans S5. It holds 3 reactions and 2 genes.
The model file names no subsystems; reactions are grouped by the subsystem or pathway that their identifiers have in BiGG, VMH, KEGG or MetaCyc, so a group may be only a fragment of its pathway.

- ATP + Butyrate (n-C4:0) => ADP + Butanoyl phosphate in the cytosol. Butyrate kinase (EC 2.7.2.7), no gene assigned.
- Butanoyl-CoA + Phosphate <=> Coenzyme A + Butanoyl phosphate in the cytosol. Phosphate butyryltransferase (EC 2.3.1.19), encoded by WP_090791766.1.
- CO2 + H2O <=> H+ + Bicarbonate in the cytosol. HCO3 equilibration reaction (EC 4.2.1.1), encoded by WP_090797308.1 (can also be spontaneous).

Genes: WP_090797308.1, WP_090791766.1